Regulon: maker-scaffold04107-augustus-gene-0.9 targets
Species: Castanea mollissima
Database: PlantRegMap

Genes with the motif in their promoter (1430):
augustus_masked-scaffold00009-abinit-gene-1.2, augustus_masked-scaffold00028-abinit-gene-0.10, augustus_masked-scaffold00028-abinit-gene-1.18, augustus_masked-scaffold00053-abinit-gene-1.10, augustus_masked-scaffold00053-abinit-gene-1.13, augustus_masked-scaffold00093-abinit-gene-0.8, augustus_masked-scaffold00101-abinit-gene-1.2, augustus_masked-scaffold00120-abinit-gene-0.0, augustus_masked-scaffold00124-abinit-gene-0.5, augustus_masked-scaffold00140-abinit-gene-0.8, augustus_masked-scaffold00307-abinit-gene-0.3, augustus_masked-scaffold00346-abinit-gene-1.3, augustus_masked-scaffold00472-abinit-gene-1.3, augustus_masked-scaffold00777-abinit-gene-0.12, augustus_masked-scaffold00822-abinit-gene-0.11, augustus_masked-scaffold00902-abinit-gene-0.15, augustus_masked-scaffold01089-abinit-gene-0.2, augustus_masked-scaffold01096-abinit-gene-0.12, augustus_masked-scaffold01116-abinit-gene-0.6, augustus_masked-scaffold01229-abinit-gene-0.4, augustus_masked-scaffold01349-abinit-gene-0.6, augustus_masked-scaffold01354-abinit-gene-0.16, augustus_masked-scaffold01584-abinit-gene-0.11, augustus_masked-scaffold01616-abinit-gene-0.4, augustus_masked-scaffold01625-abinit-gene-0.6,
augustus_masked-scaffold01672-abinit-gene-0.1, augustus_masked-scaffold01674-abinit-gene-0.0, augustus_masked-scaffold01678-abinit-gene-0.12, augustus_masked-scaffold01826-abinit-gene-0.0, augustus_masked-scaffold01908-abinit-gene-0.5, augustus_masked-scaffold01945-abinit-gene-0.4, augustus_masked-scaffold01953-abinit-gene-0.3, augustus_masked-scaffold02007-abinit-gene-0.4, augustus_masked-scaffold02027-abinit-gene-0.3, augustus_masked-scaffold02159-abinit-gene-0.0, augustus_masked-scaffold02300-abinit-gene-0.1, augustus_masked-scaffold02423-abinit-gene-0.4, augustus_masked-scaffold02469-abinit-gene-0.7, augustus_masked-scaffold02611-abinit-gene-0.0, augustus_masked-scaffold02659-abinit-gene-0.7, augustus_masked-scaffold02698-abinit-gene-0.2, augustus_masked-scaffold02741-abinit-gene-0.8, augustus_masked-scaffold02957-abinit-gene-0.2, augustus_masked-scaffold03127-abinit-gene-0.5, augustus_masked-scaffold03244-abinit-gene-0.1, augustus_masked-scaffold03263-abinit-gene-0.2, augustus_masked-scaffold03601-abinit-gene-0.6, augustus_masked-scaffold03941-abinit-gene-0.2, augustus_masked-scaffold04802-abinit-gene-0.0, augustus_masked-scaffold04905-abinit-gene-0.3,
augustus_masked-scaffold05051-abinit-gene-0.3, augustus_masked-scaffold05115-abinit-gene-0.0, augustus_masked-scaffold05333-abinit-gene-0.4, augustus_masked-scaffold05591-abinit-gene-0.5, augustus_masked-scaffold05670-abinit-gene-0.1, augustus_masked-scaffold05895-abinit-gene-0.0, augustus_masked-scaffold05912-abinit-gene-0.3, augustus_masked-scaffold06099-abinit-gene-0.4, augustus_masked-scaffold06103-abinit-gene-0.0, augustus_masked-scaffold06202-abinit-gene-0.3, augustus_masked-scaffold06234-abinit-gene-0.0, augustus_masked-scaffold06236-abinit-gene-0.2, augustus_masked-scaffold06539-abinit-gene-0.0, augustus_masked-scaffold06558-abinit-gene-0.1, augustus_masked-scaffold06773-abinit-gene-0.1, augustus_masked-scaffold07107-abinit-gene-0.1, augustus_masked-scaffold07192-abinit-gene-0.3, augustus_masked-scaffold07743-abinit-gene-0.2, augustus_masked-scaffold07864-abinit-gene-0.10, augustus_masked-scaffold08269-abinit-gene-0.4, augustus_masked-scaffold08676-abinit-gene-0.3, augustus_masked-scaffold08855-abinit-gene-0.1, augustus_masked-scaffold09084-abinit-gene-0.1, augustus_masked-scaffold09145-abinit-gene-0.1, augustus_masked-scaffold09537-abinit-gene-0.0,
augustus_masked-scaffold09883-abinit-gene-0.1, augustus_masked-scaffold10997-abinit-gene-0.0, augustus_masked-scaffold11349-abinit-gene-0.5, augustus_masked-scaffold11946-abinit-gene-0.4, augustus_masked-scaffold11954-abinit-gene-0.3, augustus_masked-scaffold11986-abinit-gene-0.4, augustus_masked-scaffold12265-abinit-gene-0.0, augustus_masked-scaffold13034-abinit-gene-0.3, augustus_masked-scaffold13238-abinit-gene-0.0, augustus_masked-scaffold13238-abinit-gene-0.2, augustus_masked-scaffold13470-abinit-gene-0.3, augustus_masked-scaffold14447-abinit-gene-0.1, augustus_masked-scaffold16195-abinit-gene-0.0, augustus_masked-scaffold16588-abinit-gene-0.2, augustus_masked-scaffold17033-abinit-gene-0.0, augustus_masked-scaffold18905-abinit-gene-0.0, augustus_masked-scaffold19573-abinit-gene-0.0, augustus_masked-scaffold21631-abinit-gene-0.0, augustus_masked-scaffold21895-abinit-gene-0.0, augustus_masked-scaffold22434-abinit-gene-0.0, augustus_masked-scaffold23310-abinit-gene-0.0, augustus_masked-scaffold24086-abinit-gene-0.0, augustus_masked-scaffold24734-abinit-gene-0.0, augustus_masked-scaffold27540-abinit-gene-0.0, augustus_masked-scaffold27571-abinit-gene-0.0,
augustus_masked-scaffold33579-abinit-gene-0.0, augustus_masked-scaffold33861-abinit-gene-0.0, augustus_masked-scaffold37528-abinit-gene-0.0, g10023, g10069, g10070, g10071, g10167, g10169, g10217, g10251, g10525, g1053, g1066, g10671, g1068, g1069, g10847, g10863, g10923, g10926, g10951, g11075, g11140, g11174,
g1118, g11274, g1129, g11394, g11428, g11444, g11565, g11586, g11618, g11619, g11744, g11790, g11791, g11792, g11814, g12056, g12092, g12291, g12565, g12614, g1263, g12665, g1292, g1293, g1294,
g1299, g1300, g13009, g13010, g13136, g13149, g13227, g13301, g13302, g13362, g13380, g13418, g13432, g13532, g1359, g13664, g1368, g13745, g13941, g13996, g14010, g14388, g14520, g14718, g15037,
g15038, g1505, g15210, g15317, g15338, g15353, g15398, g15399, g15444, g15461, g15462, g15463, g1551, g15694, g15696, g1590, g16105, g16410, g16676, g16712, g16782, g1680, g16833, g16843, g1691,
g16934, g17157, g17331, g17515, g17531, g17640, g17886, g18059, g18067, g18068, g18195, g18335, g18405, g18406, g18407, g18638, g18735, g18861, g18871, g18875, g18954, g19066, g19073, g19203, g19247,
g19248, g19297, g19340, g19341, g19382, g19541, g19557, g19596, g19636, g19693, g19837, g20159, g20237, g20280, g20281, g20288, g20289, g20294, g20295, g20413, g20424, g20474, g20507, g20619, g20637,
g20678, g20711, g20726, g20812, g20813, g20874, g20971, g20975, g20976, g20979, g2108, g2109, g21224, g21286, g21311, g21378, g21421, g21540, g21603, g21629, g21650, g21735, g21851, g21852, g21859,
g21866, g21867, g21868, g21979, g22000, g22022, g22023, g22024, g22133, g22197, g22215, g22218, g22259, g22327, g22406, g2247, g22533, g22545, g2258, g2259, g22682, g22683, g22753, g22858, g22966,
g22968, g23047, g23049, g23084, g23232, g23233, g23286, g23429, g2344, g23473, g23474, g23639, g23646, g23778, g23833, g23851, g23855, g23856, g2390, g23998, g24044, g24100, g24244, g24467, g24585,
g24658, g24773, g2481, g24842, g24984, g25018, g25041, g25064, g25144, g25275, g25361, g25381, g25398, g2569, g25852, g25907, g26381, g26436, g26451, g265, g26534, g2658, g2668, g26729, g2680,
g26808, g27141, g27153, g27156, g27169, g2722, g27265, g2742, g27726, g27747, g27891, g28055, g28072, g28143, g28167, g28200, g28228, g2830, g28316, g28370, g28378, g28513, g28582, g28586, g28587,
g28588, g2870, g28758, g28829, g28830, g28967, g28976, g28988, g28989, g29025, g29051, g29090, g2917, g29206, g29295, g29358, g29435, g29510, g29596, g29645, g29691, g29692, g29703, g29747, g29752,
g29762, g29778, g29943, g29957, g29958, g29959, g3028, g30526, g30528, g30553, g30596, g30674, g30675, g3073, g30768, g3087, g3088, g30922, g30956, g30957, g311, g31386, g31440, g31441, g31448,
g31520, g31522, g31534, g31552, g31555, g31572, g31635, g31730, g31740, g31794, g31843, g3189, g32030, g32127, g32179, g32202, g32267, g32347, g3235, g32405, g3245, g3246, g32964, g32965, g32966,
g33084, g33226, g33238, g33248, g33369, g33461, g33463, g33511, g33558, g33677, g33767, g33904, g34009, g34066, g34067, g34093, g34147, g34201, g34205, g3450, g34528, g34530, g34574, g34758, g34780,
g34915, g3492, g34951, g35061, g35062, g35068, g35091, g35208, g3523, g3524, g35400, g35429, g35432, g35558, g35615, g35647, g35667, g35856, g35859, g36081, g36176, g36198, g36199, g36200, g36388,
g36394, g3641, g36465, g36466, g36497, g36500, g36783, g36897, g36898, g36959, g36966, g37026, g37074, g37111, g37195, g37214, g3745, g3748, g37548, g37549, g37604, g37749, g378, g37955, g38047,
g38076, g381, g38143, g38144, g38148, g38230, g38231, g38291, g38355, g38356, g38466, g38467, g38469, g38547, g38548, g38610, g38810, g39034, g39051, g39062, g39063, g39075, g39173, g39196, g39350,
g39351, g39353, g39382, g39386, g39387, g39388, g39465, g39567, g39641, g39727, g39729, g39797, g39804, g39805, g39806, g3991, g3992, g39949, g40036, g40342, g4036, g40420, g40588, g40666, g40697,
g40721, g40757, g40779, g40801, g40823, g40824, g40923, g40967, g41022, g41208, g41406, g41460, g415, g41506, g41566, g41602, g4161, g41660, g41664, g41680, g41684, g41698, g41708, g4171, g41807,
g41829, g41905, g41951, g41992, g42120, g42203, g42215, g42232, g42334, g42421, g42496, g42544, g42558, g42662, g4270, g42745, g42754, g431, g43167, g43192, g43236, g43237, g43359, g43383, g4339,
g4340, g43454, g43663, g43668, g43772, g43830, g43843, g44093, g44171, g44206, g44224, g44565, g44651, g44821, g45057, g45280, g45356, g45569, g45589, g45605, g45606, g45607, g45653, g45662, g45732,
g45734, g45758, g45763, g45821, g45852, g45942, g46082, g46083, g46202, g46210, g46215, g46242, g46290, g46325, g46375, g46404, g46427, g46498, g46547, g4668, g46682, g46733, g46760, g46762, g4692,
g46950, g47101, g47111, g47162, g47232, g47262, g47285, g47287, g47301, g47365, g4740, g47402, g47498, g47682, g47836, g47878, g4790, g4791, g47988, g48029, g48218, g48240, g48307, g4860, g4861,
g49009, g49115, g49126, g49353, g49449, g49480, g49597, g49605, g49730, g49816, g49817, g49821, g49842, g49940, g49944, g50090, g50194, g50227, g50258, g50478, g50492, g50494, g50521, g50599, g50860,
g50876, g51112, g51180, g51192, g51257, g51288, g51352, g51427, g51578, g51673, g51768, g51779, g51909, g5192, g51956, g51994, g5200, g52083, g52084, g5211, g52164, g52182, g52233, g52353, g52431,
g52577, g52584, g52585, g52801, g52802, g52895, g52909, g52937, g53058, g53103, g53104, g53208, g53213, g53360, g53362, g53363, g53507, g53544, g53546, g53575, g53600, g53607, g53655, g53680, g53800,
g53841, g53867, g54020, g54082, g54144, g54191, g54312, g54321, g5444, g54478, g54576, g54579, g54583, g54589, g54593, g54713, g54833, g55017, g55029, g5512, g5513, g55147, g55187, g55193, g55234,
g55235, g55249, g55250, g55251, g55513, g55514, g5569, g55830, g5584, g55959, g56, g56003, g56088, g56097, g56197, g56210, g56419, g56426, g56467, g56469, g56579, g56580, g56604, g56605, g56624,
g56625, g56711, g56803, g56925, g57269, g57355, g57357, g57366, g57430, g57431, g57447, g57448, g57530, g57540, g5766, g5773, g57733, g57749, g57766, g57851, g57881, g57882, g57919, g57938, g58008,
g58055, g58089, g58104, g58121, g58217, g58270, g58271, g5829, g58610, g58651, g58710, g58824, g58966, g58985, g59169, g59191, g59287, g59399, g59406, g59421, g59422, g59664, g59729, g59732, g59733,
g59755, g59819, g59891, g59913, g5992, g60035, g60036, g60158, g6026, g60285, g60309, g60458, g60471, g60586, g60607, g60754, g60924, g60948, g60949, g61071, g61182, g61197, g6127, g61274, g61344,
g61349, g61381, g61438, g61611, g61636, g61637, g6167, g61706, g61709, g61866, g61867, g61960, g61976, g62001, g62002, g62045, g62046, g62149, g62211, g62246, g62255, g6228, g62295, g62349, g62355,
g62387, g62388, g62443, g62456, g62543, g62619, g62786, g62889, g62952, g62954, g63124, g63183, g63227, g63273, g63371, g63372, g63465, g63613, g63647, g63679, g63718, g63751, g63762, g63805, g63814,
g63853, g639, g63959, g63967, g64112, g64247, g64342, g64369, g64370, g64379, g64404, g64430, g64441, g64450, g64578, g64678, g64685, g6469, g64710, g64816, g64878, g64879, g64880, g6493, g64931,
g64932, g65109, g65391, g65425, g65435, g65548, g65700, g65917, g65933, g65964, g65989, g66063, g66147, g66148, g66168, g66249, g66328, g66341, g66345, g66444, g66568, g66895, g67064, g67183, g67286,
g67397, g67594, g6778, g67810, g67811, g67874, g67936, g67977, g68064, g68066, g68227, g68337, g68468, g68712, g68780, g68798, g68944, g69180, g69279, g69307, g69426, g69436, g69465, g69721, g6976,
g69827, g69832, g6984, g69937, g69960, g69994, g7012, g7013, g70264, g70285, g70340, g70462, g70496, g70540, g70568, g70621, g70654, g70749, g70840, g7087, g7088, g7089, g70979, g71076, g71234,
g71385, g71454, g71494, g71588, g71795, g71812, g71854, g7201, g72089, g72161, g72195, g72269, g72572, g72604, g72612, g72727, g72998, g73, g73080, g73095, g73139, g73187, g7329, g73303, g73352,
g7341, g73474, g73555, g73742, g74060, g7426, g74562, g74573, g75153, g7528, g75389, g75547, g75570, g75676, g7591, g75958, g76068, g76163, g76217, g76218, g76295, g7641, g7642, g7643, g7684,
g77121, g77293, g77294, g77565, g77872, g77893, g78186, g78236, g78314, g78354, g78420, g78468, g78755, g78778, g78827, g78858, g78859, g7889, g78955, g78974, g790, g79017, g79323, g7939, g79509,
g79590, g79684, g7970, g80259, g8054, g8080, g8082, g810, g8115, g816, g8206, g8328, g8347, g8419, g851, g8587, g8639, g8723, g8759, g8884, g90, g9039, g9084, g910, g9171,
g9377, g9493, g9687, g97, g9776, g981, g992, g9957, g9958, g9976, g9977, maker-scaffold00002-augustus-gene-3.25, maker-scaffold00003-snap-gene-2.39, maker-scaffold00008-augustus-gene-0.26, maker-scaffold00011-snap-gene-1.37, maker-scaffold00039-augustus-gene-1.26, maker-scaffold00042-snap-gene-1.42, maker-scaffold00058-snap-gene-0.45, maker-scaffold00060-snap-gene-1.63, maker-scaffold00069-augustus-gene-0.32, maker-scaffold00114-snap-gene-0.40, maker-scaffold00175-snap-gene-1.34, maker-scaffold00201-snap-gene-0.49, maker-scaffold00226-snap-gene-1.25, maker-scaffold00259-snap-gene-1.24,
maker-scaffold00281-snap-gene-0.36, maker-scaffold00298-augustus-gene-0.40, maker-scaffold00305-augustus-gene-0.38, maker-scaffold00312-augustus-gene-0.51, maker-scaffold00319-snap-gene-0.45, maker-scaffold00323-snap-gene-1.18, maker-scaffold00346-snap-gene-0.54, maker-scaffold00350-snap-gene-0.32, maker-scaffold00350-snap-gene-1.18, maker-scaffold00361-snap-gene-1.13, maker-scaffold00407-snap-gene-1.26, maker-scaffold00409-snap-gene-0.48, maker-scaffold00471-snap-gene-0.24, maker-scaffold00486-snap-gene-0.46, maker-scaffold00541-snap-gene-0.48, maker-scaffold00596-snap-gene-0.66, maker-scaffold00624-snap-gene-0.36, maker-scaffold00663-snap-gene-0.48, maker-scaffold00688-snap-gene-0.40, maker-scaffold00733-augustus-gene-0.49, maker-scaffold00774-augustus-gene-0.49, maker-scaffold00803-augustus-gene-0.38, maker-scaffold00824-snap-gene-0.27, maker-scaffold00847-augustus-gene-0.34, maker-scaffold00851-snap-gene-0.49,
maker-scaffold00864-augustus-gene-0.39, maker-scaffold00870-augustus-gene-0.30, maker-scaffold00980-snap-gene-0.44, maker-scaffold01018-snap-gene-0.44, maker-scaffold01040-augustus-gene-0.24, maker-scaffold01149-augustus-gene-0.45, maker-scaffold01210-snap-gene-0.43, maker-scaffold01221-augustus-gene-0.25, maker-scaffold01343-augustus-gene-0.30, maker-scaffold01404-snap-gene-0.44, maker-scaffold01425-augustus-gene-0.43, maker-scaffold01436-augustus-gene-0.28, maker-scaffold01449-snap-gene-0.28, maker-scaffold01664-augustus-gene-0.28, maker-scaffold01769-snap-gene-0.51, maker-scaffold01898-snap-gene-0.36, maker-scaffold01944-snap-gene-0.19, maker-scaffold01954-augustus-gene-0.28, maker-scaffold01968-augustus-gene-0.18, maker-scaffold02040-augustus-gene-0.16, maker-scaffold02041-augustus-gene-0.36, maker-scaffold02099-augustus-gene-0.29, maker-scaffold02102-snap-gene-0.24, maker-scaffold02159-snap-gene-0.33, maker-scaffold02227-augustus-gene-0.28,
maker-scaffold02248-augustus-gene-0.31, maker-scaffold02274-snap-gene-0.15, maker-scaffold02319-augustus-gene-0.29, maker-scaffold02334-snap-gene-0.23, maker-scaffold02416-snap-gene-0.23, maker-scaffold02504-snap-gene-0.25, maker-scaffold02510-augustus-gene-0.20, maker-scaffold02511-augustus-gene-0.11, maker-scaffold02540-augustus-gene-0.24, maker-scaffold02558-snap-gene-0.27, maker-scaffold02581-snap-gene-0.31, maker-scaffold02644-augustus-gene-0.35, maker-scaffold02680-augustus-gene-0.34, maker-scaffold02714-augustus-gene-0.27, maker-scaffold02784-augustus-gene-0.30, maker-scaffold02895-augustus-gene-0.22, maker-scaffold02911-augustus-gene-0.16, maker-scaffold02924-snap-gene-0.19, maker-scaffold02944-snap-gene-0.20, maker-scaffold02992-augustus-gene-0.13, maker-scaffold03085-augustus-gene-0.18, maker-scaffold03108-snap-gene-0.11, maker-scaffold03187-augustus-gene-0.15, maker-scaffold03218-augustus-gene-0.21, maker-scaffold03253-snap-gene-0.20,
maker-scaffold03333-augustus-gene-0.9, maker-scaffold03422-snap-gene-0.28, maker-scaffold03442-snap-gene-0.19, maker-scaffold03458-augustus-gene-0.15, maker-scaffold03489-snap-gene-0.27, maker-scaffold03576-augustus-gene-0.14, maker-scaffold03581-augustus-gene-0.15, maker-scaffold03589-augustus-gene-0.20, maker-scaffold03599-snap-gene-0.22, maker-scaffold03621-snap-gene-0.31, maker-scaffold03641-augustus-gene-0.10, maker-scaffold03643-augustus-gene-0.21, maker-scaffold03662-snap-gene-0.18, maker-scaffold03732-augustus-gene-0.28, maker-scaffold03750-augustus-gene-0.19, maker-scaffold03764-augustus-gene-0.7, maker-scaffold03940-augustus-gene-0.18, maker-scaffold04101-snap-gene-0.20, maker-scaffold04261-snap-gene-0.11, maker-scaffold04312-snap-gene-0.20, maker-scaffold04312-snap-gene-0.21, maker-scaffold04313-augustus-gene-0.19, maker-scaffold04432-augustus-gene-0.15, maker-scaffold04488-snap-gene-0.27, maker-scaffold04609-snap-gene-0.29,
maker-scaffold04638-snap-gene-0.15, maker-scaffold04811-augustus-gene-0.8, maker-scaffold04909-augustus-gene-0.29, maker-scaffold05075-augustus-gene-0.13, maker-scaffold05258-augustus-gene-0.16, maker-scaffold05266-snap-gene-0.31, maker-scaffold05359-augustus-gene-0.19, maker-scaffold05364-augustus-gene-0.7, maker-scaffold05409-augustus-gene-0.14, maker-scaffold05446-augustus-gene-0.9, maker-scaffold05592-snap-gene-0.17, maker-scaffold05645-snap-gene-0.10, maker-scaffold05657-snap-gene-0.13, maker-scaffold05662-snap-gene-0.18, maker-scaffold05877-snap-gene-0.15, maker-scaffold05923-snap-gene-0.19, maker-scaffold05940-snap-gene-0.8, maker-scaffold05941-snap-gene-0.8, maker-scaffold05944-augustus-gene-0.25, maker-scaffold05952-augustus-gene-0.13, maker-scaffold06250-snap-gene-0.12, maker-scaffold06384-snap-gene-0.18, maker-scaffold06386-augustus-gene-0.17, maker-scaffold06407-snap-gene-0.17, maker-scaffold06449-snap-gene-0.19,
maker-scaffold06582-snap-gene-0.13, maker-scaffold06879-augustus-gene-0.5, maker-scaffold06881-snap-gene-0.12, maker-scaffold06956-snap-gene-0.15, maker-scaffold07020-snap-gene-0.8, maker-scaffold07035-snap-gene-0.14, maker-scaffold07041-snap-gene-0.3, maker-scaffold07163-augustus-gene-0.9, maker-scaffold07189-augustus-gene-0.10, maker-scaffold07324-augustus-gene-0.14, maker-scaffold07377-snap-gene-0.16, maker-scaffold07473-augustus-gene-0.11, maker-scaffold07503-augustus-gene-0.14, maker-scaffold07572-augustus-gene-0.13, maker-scaffold07619-snap-gene-0.11, maker-scaffold07703-snap-gene-0.9, maker-scaffold07914-augustus-gene-0.17, maker-scaffold07994-snap-gene-0.17, maker-scaffold08314-augustus-gene-0.13, maker-scaffold08359-snap-gene-0.7, maker-scaffold08416-snap-gene-0.11, maker-scaffold08489-snap-gene-0.5, maker-scaffold08490-augustus-gene-0.14, maker-scaffold08572-snap-gene-0.14, maker-scaffold08748-snap-gene-0.7,
maker-scaffold08826-snap-gene-0.16, maker-scaffold09312-snap-gene-0.15, maker-scaffold09545-snap-gene-0.11, maker-scaffold09831-snap-gene-0.9, maker-scaffold09868-augustus-gene-0.11, maker-scaffold09955-snap-gene-0.9, maker-scaffold10197-snap-gene-0.10, maker-scaffold10580-augustus-gene-0.8, maker-scaffold10873-augustus-gene-0.16, maker-scaffold11174-snap-gene-0.10, maker-scaffold11251-snap-gene-0.10, maker-scaffold11278-snap-gene-0.7, maker-scaffold11948-snap-gene-0.9, maker-scaffold12029-snap-gene-0.5, maker-scaffold12508-snap-gene-0.8, maker-scaffold12678-snap-gene-0.9, maker-scaffold12826-augustus-gene-0.9, maker-scaffold13336-augustus-gene-0.6, maker-scaffold13515-augustus-gene-0.5, maker-scaffold13540-augustus-gene-0.6, maker-scaffold13618-snap-gene-0.4, maker-scaffold13996-augustus-gene-0.6, maker-scaffold14061-snap-gene-0.3, maker-scaffold14520-augustus-gene-0.10, maker-scaffold15011-augustus-gene-0.6,
maker-scaffold15736-snap-gene-0.6, maker-scaffold15960-snap-gene-0.12, maker-scaffold16671-snap-gene-0.5, maker-scaffold17206-augustus-gene-0.6, maker-scaffold17310-snap-gene-0.4, maker-scaffold17352-augustus-gene-0.7, maker-scaffold17367-snap-gene-0.8, maker-scaffold17764-augustus-gene-0.5, maker-scaffold18012-snap-gene-0.4, maker-scaffold18347-snap-gene-0.3, maker-scaffold19003-snap-gene-0.10, maker-scaffold19957-augustus-gene-0.2, maker-scaffold20195-snap-gene-0.6, maker-scaffold20208-snap-gene-0.4, maker-scaffold20357-snap-gene-0.4, maker-scaffold20479-snap-gene-0.3, maker-scaffold20785-snap-gene-0.4, maker-scaffold22270-augustus-gene-0.2, maker-scaffold23469-snap-gene-0.5, maker-scaffold23634-augustus-gene-0.1, maker-scaffold24231-snap-gene-0.3, maker-scaffold25847-snap-gene-0.3, maker-scaffold25957-augustus-gene-0.3, maker-scaffold26290-augustus-gene-0.2, maker-scaffold26623-snap-gene-0.4,
maker-scaffold26686-augustus-gene-0.2, maker-scaffold27382-augustus-gene-0.2, maker-scaffold28304-augustus-gene-0.2, maker-scaffold28330-snap-gene-0.3, maker-scaffold28734-snap-gene-0.4, maker-scaffold29531-augustus-gene-0.1, maker-scaffold31207-snap-gene-0.4, maker-scaffold33294-snap-gene-0.3, maker-scaffold33433-augustus-gene-0.6, maker-scaffold33548-augustus-gene-0.1, maker-scaffold35390-augustus-gene-0.2, maker-scaffold35408-snap-gene-0.5, maker-scaffold39822-augustus-gene-0.2, snap_masked-scaffold00001-abinit-gene-1.37, snap_masked-scaffold00055-abinit-gene-1.23, snap_masked-scaffold00385-abinit-gene-1.9, snap_masked-scaffold00453-abinit-gene-1.2, snap_masked-scaffold00570-abinit-gene-0.17, snap_masked-scaffold00936-abinit-gene-0.34, snap_masked-scaffold01200-abinit-gene-0.15, snap_masked-scaffold01418-abinit-gene-0.20, snap_masked-scaffold01527-abinit-gene-0.11, snap_masked-scaffold02219-abinit-gene-0.22, snap_masked-scaffold02243-abinit-gene-0.26, snap_masked-scaffold02453-abinit-gene-0.12,
snap_masked-scaffold03734-abinit-gene-0.20, snap_masked-scaffold04114-abinit-gene-0.8, snap_masked-scaffold04125-abinit-gene-0.9, snap_masked-scaffold04563-abinit-gene-0.4, snap_masked-scaffold04846-abinit-gene-0.22, snap_masked-scaffold05393-abinit-gene-0.14, snap_masked-scaffold05683-abinit-gene-0.10, snap_masked-scaffold06152-abinit-gene-0.13, snap_masked-scaffold06776-abinit-gene-0.7, snap_masked-scaffold06845-abinit-gene-0.6, snap_masked-scaffold09115-abinit-gene-0.4, snap_masked-scaffold09152-abinit-gene-0.11, snap_masked-scaffold09623-abinit-gene-0.10, snap_masked-scaffold09814-abinit-gene-0.6, snap_masked-scaffold10881-abinit-gene-0.8, snap_masked-scaffold12355-abinit-gene-0.3, snap_masked-scaffold12409-abinit-gene-0.2, snap_masked-scaffold13470-abinit-gene-0.8, snap_masked-scaffold15383-abinit-gene-0.2, snap_masked-scaffold15627-abinit-gene-0.3, snap_masked-scaffold15757-abinit-gene-0.3, snap_masked-scaffold15822-abinit-gene-0.1, snap_masked-scaffold16593-abinit-gene-0.3, snap_masked-scaffold19869-abinit-gene-0.5, snap_masked-scaffold20936-abinit-gene-0.2,
snap_masked-scaffold21705-abinit-gene-0.1, snap_masked-scaffold22414-abinit-gene-0.1, snap_masked-scaffold22892-abinit-gene-0.1, snap_masked-scaffold23433-abinit-gene-0.3, snap_masked-scaffold26012-abinit-gene-0.1
